PELO:HBS1L and ABCE1 dissociate a ribosome on a non-stop mRNA

Organism: Schizosaccharomyces pombe
Source: Reactome R-SPO-9954714

Inferred computationally, by protein orthology, from the curated human pathway; names of forms and residue numbers follow that pathway's proteins.

Evidence (PubMed): 25132172, 22358840, 22503425, 23685075, 20947765, 21448132, 23031510, 24581494

Parent pathway: Ribosome-associated quality control

Steps in order:

(1) PELO:HBS1L-1:GTP binds 80S ribosome:non-stop mRNA:peptidyl-tRNA with nascent peptide
Inputs: 80S Ribosome:non-stop mRNA:peptidyl-tRNA with elongating peptide + PELO:HBS1L-1:GTP
Outputs: PELO:HBS1L-1:GTP:80S ribosome:non-stop mRNA:peptidyl-tRNA with nascent peptide
Compartment: cytosol
Where:
  80S Ribosome:non-stop mRNA:peptidyl-tRNA with elongating peptide = complex of 80S ribosome, Ghost homologue of non-stop mRNA, peptidyl-tRNA with elongated peptide
  80S ribosome = complex of 60S ribosomal complex, 40S ribosomal complex
  60S ribosomal complex = complex of Homologues of RPL27A, rpl2502, RPL13, rpl101, RPL35, RPL26, Homologues of RPL8, Ghost homologue of 5S rRNA, rpl44, Ghost homologue of 28S rRNA, rpp0, Ghost homologue of RPL37A, Homologues of RPL13A, Homologues of RPL37, rpl2401, rpl2702, Homologues of RPL18A, rpl3001, rpl8, RPL10,RPL10L, rpl1702, Homologues of RPL11, Ghost homologue of RPL22,RPL22L1, Homologues of RPLP1, Homologues of RPL12, Homologues of RPL18, Ghost homologue of RPL34, RPL14, RPL35A, Homologues of RPL21, RPL29, Ghost homologue of 5.8S rRNA, rpl1902, rpl502, Ghost homologue of RPL41, rpl402, rpl701, rpl901, Homologues of RPL36, RPL31, rpl3801, rpl3201, rpl42, RPL3,RPL3L, rpp203, Homologues of RPL23, Homologues of RPL15, RPL39, Ghost homologue of RPL40, RPL6
  Homologues of RPL27A = any of rpl2802, rpl2801
  Homologues of RPL8 = any of rpl801, rpl802, rpl803
  Homologues of RPL13A = any of rpl1602, rpl1601
  Homologues of RPL37 = any of RPL37 (rpl3702), RPL37 (rpl3703)
  Homologues of RPL18A = any of rpl2001, rpl2002
  RPL10,RPL10L = any of rpl1001(2-214), Homologues of RPL10L
  Homologues of RPL10L = any of rpl1001(1-214), rpl1002
  Homologues of RPL11 = any of rpl1101, rpl1102
  Homologues of RPLP1 = any of rpp101, rpp102
  Homologues of RPL12 = any of rpl1201, rpl1202
  Homologues of RPL18 = any of rpl1801, rpl1802
  Homologues of RPL21 = any of rpl2102, rpl2101
  Homologues of RPL36 = any of rpl3602, rpl3601
  RPL3,RPL3L = any of rpl301(2-403), Homologues of RPL3L
  Homologues of RPL3L = any of rpl302, rpl301(1-407)
  Homologues of RPL23 = any of rpl2301, rpl2302
  Homologues of RPL15 = any of RPL15, rpl1502
  40S ribosomal complex = complex of rps1002, Homologues of RPS15, Homologues of RPS5, Homologues of RPS16, RPS4X,RPS4Y1,RPS4Y2, RPS3, RPS27, rps2501, RPS20, Homologues of RPS24, rps101, rps802, Ghost homologue of 18S rRNA, rps1201, Ghost homologue of RPS27A(77-156), Homologues of RPS15A, rps2602, RPS2(1-293), rps602, Homologues of RPS18, RPS13, Ghost homologue of FAU, Homologues of RPS14, rps1901, RPS29, Homologues of RPS17, RPS7, Homologues of RPS23, Homologues of RPS11, rps001, RPS21, Homologues of RPS28, rps901
  Homologues of RPS15 = any of rps1501, rps1502
  Homologues of RPS5 = any of RPS5, rps502
  Homologues of RPS16 = any of rps1601, rps1602
  RPS4X,RPS4Y1,RPS4Y2 = any of Homologues of RPS4X, Homologues of RPS4Y1
  Homologues of RPS4X = any of rps401(2-263), rps402(2-263)
  Homologues of RPS4Y1 = any of rps401(1-263), rps403, rps402(1-263)
  Homologues of RPS24 = any of rps2401, rps2402
  Homologues of RPS15A = any of rps2201, rps2202
  Homologues of RPS18 = any of rps1801, rps1802
  Homologues of RPS14 = any of rps1401, rps1402
  Homologues of RPS17 = any of rps1701, rps1702
  Homologues of RPS23 = any of RPS23, rps2302
  Homologues of RPS11 = any of rps1101, rps1102
  Homologues of RPS28 = any of rps2801, rps2802
  PELO:HBS1L-1:GTP = complex of dom34, HBS1L-1:GTP
  HBS1L-1:GTP = complex of HBS1L, GTP
  PELO:HBS1L-1:GTP:80S ribosome:non-stop mRNA:peptidyl-tRNA with nascent peptide = complex of 80S Ribosome:non-stop mRNA:peptidyl-tRNA with elongating peptide, PELO:HBS1L-1:GTP
Evidence (PubMed): 22358840, 22503425, 20947765, 21448132, 23031510, 24581494
Leads to: step 2

(2) ABCE1:ATP binds PELO:HBS1L-1:GTP:80S ribosome:non-stop mRNA:peptidyl-tRNA with nascent peptide and HBS1L-1:GDP is released
Inputs: PELO:HBS1L-1:GTP:80S ribosome:non-stop mRNA:peptidyl-tRNA with nascent peptide + ABCE1:ATP
Outputs: HBS1L-1:GDP + Pi + ABCE1:ATP:PELO:80S Ribosome:non-stop mRNA:peptidyl-tRNA with elongating peptide
Compartment: cytosol
Catalysed by: PELO:HBS1L-1:GTP:80S ribosome:non-stop mRNA:peptidyl-tRNA with nascent peptide, GTPase activity (active unit: HBS1L) (EC 3.6.5.-)
Where:
  ABCE1:ATP = complex of ABCE1 (rli1), 2 ATP
  HBS1L-1:GDP = complex of HBS1L, GDP
  ABCE1:ATP:PELO:80S Ribosome:non-stop mRNA:peptidyl-tRNA with elongating peptide = complex of 80S Ribosome:non-stop mRNA:peptidyl-tRNA with elongating peptide, dom34, ABCE1:ATP
Evidence (PubMed): 22358840, 21448132, 23031510
Leads to: step 3

(3) ABCE1:PELO:80S Ribosome:non-stop mRNA:peptidyl-tRNA with elongating peptide dissociates yielding ABCE1:40S ribosomal subunit, PELO, and 60S ribosomal subunit:peptidyl-tRNA with nascent peptide
Inputs: ABCE1:ATP:PELO:80S Ribosome:non-stop mRNA:peptidyl-tRNA with elongating peptide
Outputs: 60S ribosomal subunit:peptidyl-tRNA with nascent peptide + 2 Pi + dom34 + ABCE1:ADP:40S ribosomal subunit
Compartment: cytosol
Catalysed by: ABCE1:ATP:PELO:80S Ribosome:non-stop mRNA:peptidyl-tRNA with elongating peptide, ATP hydrolysis activity (active unit: ABCE1 (rli1)) (EC 3.6.1.3)
Where:
  60S ribosomal subunit:peptidyl-tRNA with nascent peptide = complex of peptidyl-tRNA with elongated peptide, 60S ribosomal complex
  ABCE1:ADP:40S ribosomal subunit = complex of ABCE1:ADP, 40S ribosomal complex
  ABCE1:ADP = complex of 2 ADP, ABCE1 (rli1)
Evidence (PubMed): 25132172, 22358840, 23031510, 23667253

Members (104): dom34, hbs1, rli1, rpl1001, rpl1002, rpl101, rpl1101, rpl1102, rpl1201, rpl1202, rpl13, rpl14, rpl15, rpl1502, rpl1601, rpl1602, rpl1702, rpl1801, rpl1802, rpl1902, rpl2001, rpl2002, rpl2101, rpl2102, rpl2301, rpl2302, rpl2401, rpl2502, rpl26, rpl2702, rpl2801, rpl2802, rpl29, rpl3001, rpl301, rpl302, rpl31, rpl3201, rpl35, rpl35a, rpl3601, rpl3602, rpl3702, rpl3703, rpl3801, rpl39, rpl402, rpl42, rpl44, rpl502, rpl6, rpl701, rpl8, rpl801, rpl802, rpl803, rpl901, rpp0, rpp101, rpp102, rpp203, rps001, rps1002, rps101, rps1101, rps1102, rps1201, rps13, rps1401, rps1402, rps1501, rps1502, rps1601, rps1602, rps1701, rps1702, rps1801, rps1802, rps1901, rps2, rps20, rps21, rps2201, rps2202, rps23, rps2302, rps2401, rps2402, rps2501, rps2602, rps27, rps2801, rps2802, rps29, rps3, rps401, rps402, rps403, rps5, rps502, rps602, rps7, rps802, rps901